DNA damage response > nonhomologous end-joining (NHEJ) repair > DNA ligase (LIG6)
Anthoceros agrestis, MapMan bin assignment (PLAZA 5.0)

Identifier: 14.4.5
Parent bin: DNA damage response > nonhomologous end-joining (NHEJ) repair

Genes assigned to this bin (1):
- AagrBONN_evm.TU.Sc2ySwM_340.41
